Nucleotide metabolism > pyrimidines > salvage pathway > uracil phosphoribosyltransferase (UPP)
Digitaria exilis, MapMan bin assignment (PLAZA 5.0)

Identifier: 6.2.2.2
Parent bin: Nucleotide metabolism > pyrimidines > salvage pathway

Genes assigned to this bin (3):
- Dexi3B01G0022720
- DexiUA01G0026060
- Dexi3A01G0022020
